Lipoprotein biosynthesis (signal peptide cleavage) in Anaerobacillus alkaliphilus

Class: Protein modification. Proteins placed by automatic annotation (unreviewed entries).

Other members. Genes: lspA (DS745_17195, A0A4Q0VP02)
